L-tyrosine biosynthesis in Xanthomonas pisi

Class: Amino-acid biosynthesis. Proteins placed by automatic annotation (unreviewed entries).

Sub-pathway: (4-hydroxyphenyl)pyruvate from prephenate (NAD(+) route)
Step 1 of 1: prephenate dehydrogenase (EC 1.3.1.12). Genes: XpiCFBP4643_03990 (A0A2S7D673)
  prephenate + NAD(+) = 3-(4-hydroxyphenyl)pyruvate + CO2 + NADH [RHEA:13869]
